Cell cycle organisation > mitosis and meiosis > sister chromatid separation > cohesin dissociation > centromeric cohesion protection factor (SGO)
Eucalyptus grandis, MapMan bin assignment (PLAZA 5.0)

Identifier: 13.3.4.4.2
Parent bin: Cell cycle organisation > mitosis and meiosis > sister chromatid separation > cohesin dissociation

Genes assigned to this bin (1):
- LOC104434053 (SHUGOSHIN 2)
